Chorismate biosynthesis in Sphingobium scionense

Class: Metabolic intermediate biosynthesis. Proteins placed by automatic annotation (unreviewed entries).

Sub-pathway: chorismate from D-erythrose 4-phosphate and phosphoenolpyruvate
Step 2 of 7: 3-dehydroquinate synthase (EC 4.2.3.4). Genes: aroB (GGQ90_002555, A0A7W6LQQ9)
  7-phospho-2-dehydro-3-deoxy-D-arabino-heptonate = 3-dehydroquinate + phosphate [RHEA:21968]
Step 3 of 7: 3-dehydroquinate dehydratase (EC 4.2.1.10). Genes: aroQ (GGQ90_002345, A0A7W6LQX0)
  3-dehydroquinate = 3-dehydroshikimate + H2O [RHEA:21096]
Step 4 of 7: shikimate dehydrogenase (NADP(+)) (EC 1.1.1.25). Genes: aroE (GGQ90_003539, A0A7W6LT92), aroE (GGQ90_003651, A0A7W6LUT2)
  shikimate + NADP(+) = 3-dehydroshikimate + NADPH + H(+) [RHEA:17737]
Step 5 of 7: shikimate kinase (EC 2.7.1.71). Genes: aroK (GGQ90_002556, A0A7W6LRD4)
  shikimate + ATP = 3-phosphoshikimate + ADP + H(+) [RHEA:13121]
Step 6 of 7: 3-phosphoshikimate 1-carboxyvinyltransferase (EC 2.5.1.19). Genes: aroA (GGQ90_000694, A0A7W6PUC3)
  3-phosphoshikimate + phosphoenolpyruvate = 5-O-(1-carboxyvinyl)-3-phosphoshikimate + phosphate [RHEA:21256]
Step 7 of 7: chorismate synthase (EC 4.2.3.5). Genes: aroC (GGQ90_002801, A0A7W6LRF8)
  5-O-(1-carboxyvinyl)-3-phosphoshikimate = chorismate + phosphate [RHEA:21020]
